MapMan bin: Protein biosynthesis > mRNA quality control > Exon Junction complex (EJC) > core components > component Y14
Species: Zostera marina
Database: MapMan bin assignment (PLAZA 5.0)
Identifier: 17.3.1.1.3
Parent bin: Protein biosynthesis > mRNA quality control > Exon Junction complex (EJC) > core components

Genes assigned to this bin (1):
- Zosma03g20380
